Selenocompound metabolism - Kiritimatiella glycovorans
KEGG pathway vbl00450
Organism: Kiritimatiella glycovorans (Prokaryotes > Bacteria > Kiritimatiellota > Kiritimatiella)
Genes are placed on KEGG's reference pathway by orthology. The organism may not use every step.
Class: Metabolism > Metabolism of other amino acids

## Reactions
* Selenate => Adenylyl selenate. ATP + Selenate <=> Diphosphate + Adenylyl selenate (R04929, EC 2.7.7.4). Catalysed by sulfate adenylyltransferase: sat_cysC (L21SP4_02316).
* Selenohomocysteine => L-Selenomethionine. Selenohomocysteine + 5-Methyltetrahydropteroyltri-L-glutamate <=> L-Selenomethionine + Tetrahydropteroyltri-L-glutamate (R09365, EC 2.1.1.13, 2.1.1.14). Catalysed by 5-methyltetrahydrofolate--homocysteine methyltransferase: yitJ_1 (L21SP4_00336), yitJ_2 (L21SP4_01894); 5-methyltetrahydropteroyltriglutamate--homocysteine methyltransferase: metE (L21SP4_00711).
* L-Selenomethionine => Selenomethionyl-tRNA(Met). ATP + L-Selenomethionine + tRNA(Met) <=> AMP + Diphosphate + Selenomethionyl-tRNA(Met) (R04773, EC 6.1.1.10). Catalysed by methionyl-tRNA synthetase: metG (L21SP4_01809).
* Selenite => Hydrogen selenide. Hydrogen selenide + 3 NADP+ + 3 H2O <=> Selenite + 3 NADPH + 5 H+ (R03596, EC 1.8.1.9). Catalysed by thioredoxin reductase (NADPH): trxB (L21SP4_00433).
* Methylselenic acid => Methaneselenol. 2 NADPH + 2 H+ + Methylselenic acid <=> 2 NADP+ + 2 H2O + Methaneselenol (R09372, EC 1.8.1.9). Catalysed by thioredoxin reductase (NADPH): trxB.
